A KEGG organism pathway
Organism: Serratia quinivorans (Prokaryotes > Bacteria > Enterobacteria > Serratia)
Derived from the reference map by orthology, which does not show that the pathway is active here.

## Reaction sequence 1
1. 3-Phospho-D-glycerate => 3-Phosphonooxypyruvate. 3-Phospho-D-glycerate + NAD+ <=> 3-Phosphonooxypyruvate + NADH + H+ (R01513, EC 1.1.1.95). Catalysed by D-3-phosphoglycerate dehydrogenase / 2-oxoglutarate reductase: serA (E4343_20775).
2. 3-Phosphonooxypyruvate => O-Phospho-L-serine. O-Phospho-L-serine + 2-Oxoglutarate <=> 3-Phosphonooxypyruvate + L-Glutamate (R04173, EC 2.6.1.52). Catalysed by phosphoserine aminotransferase: serC (E4343_07605).
3. O-Phospho-L-serine => L-Serine. O-Phospho-L-serine + H2O <=> L-Serine + Orthophosphate (R00582, EC 3.1.3.3). Catalysed by phosphoserine phosphatase: E4343_13305.

## Reaction sequence 2 (genes listed for only part of it)
1. Formaldehyde => Glycerone. Reaction R01440. No gene is listed for this step.
2. Glycerone => Glycerone phosphate. Reaction R01011. No gene is listed for this step.
3. Glycerone phosphate <=> D-Fructose 1,6-bisphosphate. D-Fructose 1,6-bisphosphate <=> Glycerone phosphate + D-Glyceraldehyde 3-phosphate (R01068, EC 4.1.2.13). Catalysed by fructose-bisphosphate aldolase, class II: E4343_04880, E4343_11295, fbaA (E4343_20670); fructose-bisphosphate aldolase, class I: fbaB (E4343_22870).
4. D-Fructose 1,6-bisphosphate => D-Fructose 6-phosphate. D-Fructose 1,6-bisphosphate + H2O <=> D-Fructose 6-phosphate + Orthophosphate (R00762, EC 3.1.3.11). Catalysed by fructose-1,6-bisphosphatase II: glpX (E4343_16810); fructose-1,6-bisphosphatase I: E4343_14345.

## Further reactions
* Glycine => L-Serine. 5,10-Methylenetetrahydrofolate + Glycine + H2O <=> Tetrahydrofolate + L-Serine (R00945, EC 2.1.2.1). Catalysed by glycine hydroxymethyltransferase: E4343_22545.
* 2-Phospho-D-glycerate <=> Phosphoenolpyruvate. 2-Phospho-D-glycerate <=> Phosphoenolpyruvate + H2O (R00658, EC 4.2.1.11). Catalysed by enolase 1/2/3: E4343_12590.
* Phosphoenolpyruvate => Oxaloacetate. Orthophosphate + Oxaloacetate <=> H2O + Phosphoenolpyruvate + CO2 (R00345, EC 4.1.1.31). Catalysed by phosphoenolpyruvate carboxylase: E4343_16890.
* Oxaloacetate => (S)-Malate. (S)-Malate + NAD+ <=> Oxaloacetate + NADH + H+ (R00342, EC 1.1.1.37). Catalysed by malate dehydrogenase: mdh (E4343_14315).
* Acetate <=> Acetyl phosphate. ATP + Acetate <=> ADP + Acetyl phosphate (R00315, EC 2.7.2.1). Catalysed by acetate kinase: E4343_24185.
* Acetyl phosphate <=> Acetyl-CoA. Acetyl-CoA + Orthophosphate <=> CoA + Acetyl phosphate (R00230, EC 2.3.1.8). Catalysed by phosphate acetyltransferase: E4343_24180.
* Acetate <=> Acetyl-CoA. ATP + Acetate + CoA <=> AMP + Diphosphate + Acetyl-CoA (R00235, EC 6.2.1.1). Catalysed by acetyl-CoA synthetase: acs (E4343_14695).
* (2R)-3-Sulfolactate => 3-Sulfopyruvate. (2R)-3-Sulfolactate + NAD+ <=> 3-Sulfopyruvate + NADH + H+ (R07136, EC 1.1.1.37). Catalysed by malate dehydrogenase: mdh.
* D-Fructose 6-phosphate => D-Fructose 1,6-bisphosphate. ATP + D-Fructose 6-phosphate <=> ADP + D-Fructose 1,6-bisphosphate (R00756, EC 2.7.1.11). Catalysed by 6-phosphofructokinase 1: E4343_04865, E4343_16770.
* L-Serine => 5,10-Methylenetetrahydromethanopterin. L-Serine + 5,6,7,8-Tetrahydromethanopterin <=> 5,10-Methylenetetrahydromethanopterin + Glycine + H2O (R09099, EC 2.1.2.1). Catalysed by glycine hydroxymethyltransferase: E4343_22545.
* 2-Phospho-D-glycerate <=> 3-Phospho-D-glycerate (R01518, EC 5.4.2.11, 5.4.2.12). Catalysed by 2,3-bisphosphoglycerate-dependent phosphoglycerate mutase: gpmA (E4343_09790); 2,3-bisphosphoglycerate-independent phosphoglycerate mutase: gpmM (E4343_16710); 2,3-bisphosphoglycerate-dependent phosphoglycerate mutase: gpmB (E4343_13245).
* Formate => CO2. Formate + NAD+ <=> H+ + CO2 + NADH (R00519, EC 1.17.1.9). Catalysed by formate dehydrogenase major subunit: fdnG (E4343_15850); formate dehydrogenase iron-sulfur subunit: fdxH (E4343_15845); formate dehydrogenase subunit gamma: fdoI (E4343_15840).
* CO2 => Formate. CO2 + Hydrogen <=> Formate (R12754, EC 1.17.98.5). Catalysed by formate dehydrogenase (hydrogenase) / hydrogen-dependent carbon dioxide reductase: E4343_04045.
* Pyruvate => Phosphoenolpyruvate. ATP + Pyruvate + H2O <=> AMP + Phosphoenolpyruvate + Orthophosphate (R00199, EC 2.7.9.2). Catalysed by pyruvate, water dikinase: ppsA (E4343_05335).
* S-(Hydroxymethyl)glutathione => S-Formylglutathione. S-(Hydroxymethyl)glutathione + NAD+ <=> S-Formylglutathione + NADH + H+ (R06983, EC 1.1.1.284). Catalysed by S-(hydroxymethyl)glutathione dehydrogenase / alcohol dehydrogenase: E4343_08355.
* S-Formylglutathione => Formate. S-Formylglutathione + H2O <=> Formate + Glutathione (R00527, EC 3.1.2.12). Catalysed by S-formylglutathione hydrolase: fghA (E4343_08360).
* Trimethylamine N-oxide => Trimethylamine. Trimethylamine + 2 Ferricytochrome c + H2O <=> Trimethylamine N-oxide + 2 Ferrocytochrome c + 2 H+ (R02560, EC 1.7.2.3). Catalysed by trimethylamine-N-oxide reductase (cytochrome c): torA (E4343_24625).

## Other genes on the map
* E4343_24630: trimethylamine-N-oxide reductase (cytochrome c), cytochrome c-type subunit TorC [K03532]

## Compounds on the reference map, across all species
CO2; Pyruvate; Acetyl-CoA; Acetate; Oxaloacetate; Glycine; Glyoxylate; Formate; L-Serine; Formaldehyde; Phosphoenolpyruvate; L-Tyrosine; D-Fructose 6-phosphate; Tetrahydrofolate; Glycerone phosphate; D-Glyceraldehyde 3-phosphate; Methanol; 5,10-Methylenetetrahydrofolate; (S)-Malate; Hydroxypyruvate; Glycerone; 3-Phospho-D-glycerate; D-Ribulose 5-phosphate; Methylamine; Acetyl phosphate; D-Xylulose 5-phosphate; CO; D-Glycerate; 2-Oxoadipate; D-Fructose 1,6-bisphosphate; Tyramine; Dimethylamine; Trimethylamine; Sulfoacetaldehyde; 2-Phospho-D-glycerate; Methanofuran; Coenzyme F420; Formylmethanofuran; O-Phospho-L-serine; S-Formylglutathione; N-Methyl-L-glutamate; Reduced coenzyme F420; Trimethylamine N-oxide; 5,6,7,8-Tetrahydromethanopterin; 5-Formyl-5,6,7,8-tetrahydromethanopterin; Methane; 3-Phosphonooxypyruvate; Coenzyme M; 2-(Methylthio)ethanesulfonate; 5,10-Methenyltetrahydromethanopterin; L-Malyl-CoA; 5,10-Methylenetetrahydromethanopterin; 5-Methyl-5,6,7,8-tetrahydromethanopterin; Coenzyme B; 5-Amino-6-(1-D-ribitylamino)uracil; Coenzyme M 7-mercaptoheptanoylthreonine-phosphate heterodisulfide; 3-Sulfopyruvate; D-arabino-Hex-3-ulose 6-phosphate; (2R)-O-Phospho-3-sulfolactate; (2R)-3-Sulfolactate; S-(Hydroxymethyl)glutathione; (R)-(Homo)2-citrate; 2-Oxopimelate; 2-Oxosuberate; 7-Oxoheptanoic acid; 7-Mercaptoheptanoic acid; 7-Mercaptoheptanoylthreonine; (-)-threo-Iso(homo)2-citrate; (R)-(Homo)3-citrate; (-)-threo-Iso(homo)3-citrate; 5-Methyl-H4SPT; Tetrahydrosarcinapterin; Coenzyme F420-3; Coenzyme F420-1; Coenzyme F420-0; 7,8-Didemethyl-8-hydroxy-5-deazariboflavin; (2S)-Lactyl-2-diphospho-5'-guanosine; (2S)-2-Phospholactate; cis-(Homo)2-aconitate; cis-(Homo)3-aconitate; gamma-Glutamyltyramine; (5-Formylfuran-3-yl)methyl phosphate; [5-(Aminomethyl)furan-3-yl]methyl phosphate; [5-(Aminomethyl)furan-3-yl]methyl diphosphate; (4-{4-[2-(gamma-L-Glutamylamino)ethyl]phenoxymethyl}furan-2-yl)methanamine; 5-Amino-5-(4-hydroxybenzyl)-6-(D-ribitylimino)-5,6-dihydrouracil; Dehydro coenzyme F420-0; Enolpyruvoyl-2-diphospho-5'-guanosine

This pathway is Methane metabolism - Serratia quinivorans.
KEGG pathway squ00680
Class: Metabolism > Energy metabolism

Methane is metabolized principally by methanotrophs and methanogens in the global carbon cycle. Methanotrophs consume methane as the only source of carbon, while methanogens produce methane as a metabolic byproduct. Methylotrophs, which are microorganisms that can obtain energy for growth by oxidizing one-carbon compounds, such as methanol and methane, are situated between methanotrophs and methanogens. Methanogens can obtain energy for growth by converting a limited number of substrates to methane under anaerobic conditions. Three types of methanogenic pathways are known: CO2 to methane, methanol to methane, and acetate to methane. Methanogens use 2-mercaptoethanesulfonate (CoM; coenzyme M) as the terminal methyl carrier in methanogenesis and have four enzymes for CoM biosynthesis. Coenzyme B-Coenzyme M heterodisulfide reductase (Hdr), requiring for the final reaction steps of methanogenic pathway, is divided into two types: cytoplasmic HdrABC in most methanogens and membrane-bound HdrED in Methanosarcina species. In methanotrophs and methyltrophs methane is oxidized to form formaldehyde, which is at the diverging point for further oxidation to CO2 for energy source and assimilation for biosynthesis. There are three pathways that convert formaldehyde to C2 or C3 compounds: serine pathway, ribulose monophosphate pathway, and xylulose monophosphate pathway. The first two pathways are found in prokaryotes and the third is found in yeast. As a special case of methylotrophs, various amines can be used as carbon sources in trimethylamine metabolism.

## Modules complete in this genome
* Serine biosynthesis, glycerate-3P => serine (M00020)

## Related pathways
* Glycolysis / Gluconeogenesis; Pentose phosphate pathway; Glycine, serine and threonine metabolism; Lysine biosynthesis; Glyoxylate and dicarboxylate metabolism; Other carbon fixation pathways; Riboflavin metabolism; Folate biosynthesis; Nitrogen metabolism; Sulfur metabolism
